N(7)-methylguanine-tRNA biosynthesis in Drosophila simulans

Class: tRNA modification. Proteins placed by automatic annotation (unreviewed entries).

Other members. Genes: Dsim\GD16792 (Dsim_GD16792, B4R5E9)
